AGORA2 Bacteroides plebeius M12 DSM 17135: Vitamin B2 metabolism
Organism: Bacteroides plebeius M12 DSM 17135
13 reactions and 12 genes.

1. 3,4-Dihydroxy-2-butanone-4-phosphate synthase, EC 4.1.99.12
   D-ribulose 5-phosphate(2-) => 3,4-dihydroxy-2-butanone 4-phosphate + Formate + proton  (cytosol)
   Genes: 484018.6.26_6.peg

2. riboflavin synthase, EC 2.5.1.9
   4-(1-D-Ribitylamino)-5-aminouracil + 3,4-dihydroxy-2-butanone 4-phosphate => 6,7-Dimethyl-8-(1-D-ribityl)lumazine + 2 Water + hydrogenphosphate  (cytosol)
   Genes: 484018.6.1722_8.peg

3. riboflavin synthase, EC 2.5.1.9
   2 6,7-Dimethyl-8-(1-D-ribityl)lumazine => 4-(1-D-Ribitylamino)-5-aminouracil + Riboflavin  (cytosol)
   Genes: 484018.6.1993_10.peg

4. Riboflavin Kinase, EC 2.7.1.26
   ATP + Riboflavin => ADP + FMN + proton  (cytosol)
   Genes: 484018.6.883_17_19.peg

5. FMN Adenylyltransferase, EC 2.7.7.2
   ATP + FMN + proton => Flavin adenine dinucleotide oxidized + Diphosphate  (cytosol)
   Genes: 484018.6.883_17_19.peg

6. FMN reductase, EC 1.5.1.29
   FMN + proton + Nicotinamide adenine dinucleotide phosphate - reduced => Reduced FMN + Nicotinamide adenine dinucleotide phosphate  (cytosol)
   Genes: 484018.6.peg.1738

7. diaminohydroxyphosphoribosylaminopryrimidine deaminase (25drapp), EC 3.5.4.26
   2,5-Diamino-6-(ribosylamino)-4-(3H)-pyrimidinone 5-phosphate + Water + proton => 5-Amino-6-(5-phosphoribosylamino)uracil + Ammonium  (cytosol)
   Genes: 484018.6.829_2_5.peg

8. 5-amino-6-(5-phosphoribosylamino)uracil reductase, EC 1.1.1.193
   5-Amino-6-(5-phosphoribosylamino)uracil + proton + Nicotinamide adenine dinucleotide phosphate - reduced => 5-Amino-6-(5-phosphoribitylamino)uracil + Nicotinamide adenine dinucleotide phosphate  (cytosol)
   Genes: 484018.6.829_2_5.peg

9. pyrimidine phosphatase, EC 3.1.3.-
   5-Amino-6-(5-phosphoribitylamino)uracil + Water => 4-(1-D-Ribitylamino)-5-aminouracil + hydrogenphosphate  (cytosol)

10. GTP cyclohydrolase II, EC 3.5.4.25
   GTP + 3 Water => 2,5-Diamino-6-hydroxy-4-(5-phosphoribosylamino)-pyrimidine + Formate + 2 proton + Diphosphate  (cytosol)
   Genes: 484018.6.26_6.peg

11. diaminohydroxyphosphoribosylaminopyrimidine deaminase, EC 3.5.4.26
   2,5-Diamino-6-hydroxy-4-(5-phosphoribosylamino)-pyrimidine + Water + proton => 5-Amino-6-(5-phosphoribosylamino)uracil + Ammonium  (cytosol)
   Genes: 484018.6.peg.829

12. GTP diphosphokinase, EC 2.7.6.5
   ATP + GTP => AMP + Guanosine 3-diphosphate 5-triphosphate + proton  (cytosol)
   Genes: 484018.6.peg.2215 or 484018.6.peg.2932

13. 5-Nucleotidase (dTMP), EC 3.1.3.35, 3.1.3.5, 3.1.3.89
   Water + NMN => hydrogenphosphate + N-Ribosylnicotinamide  (cytosol)
   Genes: 484018.6.peg.2680 or (484018.6.peg.39 and 484018.6.peg.40)